MapMan bin: Protein translocation > chloroplast > inner envelope Sec2 post-import insertion system > component SecA2
Species: Quercus lobata
Database: MapMan bin assignment (PLAZA 5.0)
Identifier: 23.1.4.1
Parent bin: Protein translocation > chloroplast > inner envelope Sec2 post-import insertion system

Genes assigned to this bin (1):
- QL09p032695
